MapMan bin: Coenzyme metabolism > biotin biosynthesis > bifunctional diaminopelargonic acid (DAPA) aminotransferase and dethiobiotin synthetase
Species: Beta vulgaris subsp. vulgaris
Database: MapMan bin assignment (MapMan store resource 534)
Identifier: 7.6.2
Parent bin: Coenzyme metabolism > biotin biosynthesis

Genes assigned to this bin (1):
- bv8_198720_xjoi
